Glutamate metabolism in Bacillus licheniformis 5NAP23
Subsystem of AGORA2 Bacillus licheniformis 5NAP23, a genome-scale metabolic model of Bacillus licheniformis 5NAP23, version 2.01. It holds 10 reactions and 13 genes.

1. 1-pyrroline-5-carboxylate dehydrogenase, EC 1.5.1.12
   1-Pyrroline-5-carboxylate + 2 H2O + NAD+ => L-glutamate + H+ + NADH  (cytosol)
   Genes: Bacillus_licheniformis_5NAP23__.RAST.CDS.1150

2. 4-aminobutyrate transaminase, EC 2.6.1.19
   4-Aminobutanoate + 2-Oxoglutarate <=> L-glutamate + Succinic semialdehyde  (cytosol)
   Genes: Bacillus_licheniformis_5NAP23__.RAST.CDS.1044 or Bacillus_licheniformis_5NAP23__.RAST.CDS.2404

3. Glutamine Synthetase, EC 6.3.1.2
   ATP + L-glutamate + Ammonium => ADP + L-glutamine + H+ + phosphate  (cytosol)
   Genes: Bacillus_licheniformis_5NAP23__.RAST.CDS.3400

4. glutaminase, EC 1.4.1.13, 1.4.7.1, 3.5.1.2, 3.5.1.38, 4.3.3.6, 6.3.4.2, 6.3.5.2, 6.3.5.4, 6.3.5.5
   L-glutamine + H2O => L-glutamate + Ammonium  (cytosol)
   Genes: Bacillus_licheniformis_5NAP23__.RAST.CDS.1254 or Bacillus_licheniformis_5NAP23__.RAST.CDS.3708

5. glutamate dehydrogenase (NAD), EC 1.4.1.4
   L-glutamate + H2O + NAD+ => 2-Oxoglutarate + H+ + NADH + Ammonium  (cytosol)
   Genes: Bacillus_licheniformis_5NAP23__.RAST.CDS.2914

6. D-alanine transaminase, EC 2.6.1.21
   2-Oxoglutarate + D-alanine <=> D-Glutamate + Pyruvate  (cytosol)
   Genes: Bacillus_licheniformis_5NAP23__.RAST.CDS.4375 or Bacillus_licheniformis_5NAP23__.RAST.CDS.4374

7. glutamate racemase, EC 5.1.1.3
   D-Glutamate <=> L-glutamate  (cytosol)
   Genes: Bacillus_licheniformis_5NAP23__.RAST.CDS.2324

8. glutamate dehydrogenase (NADP), EC 1.4.1.4
   L-glutamate + H2O + NADP+ <=> 2-Oxoglutarate + H+ + NADPH + Ammonium  (cytosol)
   Genes: Bacillus_licheniformis_5NAP23__.RAST.CDS.2349

9. L-Glutamate:NADP+ oxidoreductase (transaminating), EC 1.4.1.13
   2 L-glutamate + NADP+ <=> 2-Oxoglutarate + L-glutamine + H+ + NADPH  (cytosol)
   Genes: Bacillus_licheniformis_5NAP23__.RAST.CDS.3219 and Bacillus_licheniformis_5NAP23__.RAST.CDS.3218

10. 1-pyrroline-5-carboxylate dehydrogenase, EC 1.5.1.12
   L-Glutamate 5-semialdehyde + H2O + NAD+ => L-glutamate + 2 H+ + NADH  (cytosol)
   Genes: Bacillus_licheniformis_5NAP23__.RAST.CDS.1150